Upstream protein: Phb1l2
Organism: Rattus norvegicus (translated from human by orthology)
Modification: phosphorylation
Evidence: text mining, prediction, high-throughput screens or automatic expansion of pathway diagrams; not curated as such by hand; the effect may be indirect

Proteins and sites reported downstream:
Phb1: Thr258 [REACH; PMID 19854158]